Sulfur metabolism in Staphylococcus capitis SK14
Subsystem of AGORA2 Staphylococcus capitis SK14, a genome-scale metabolic model of Staphylococcus capitis SK14, version 2.01. It holds 9 reactions and 22 genes.

1. S-Alkyl-L-cysteine S-oxide alkyl-sulfenate-lyase (ACOASL)
   S-Alkyl-L-cysteine S-oxide <-> 2-aminoacrylic acid + Alkyl sulfenate  (cytosol)
   Genes: WP_002434084.1 or STACA0001_RS05905 or WP_002434598.1

2. Adenosine phosphosulfate reductase (Menaquinol) (APSRmq), EC 1.8.4.8
   Menaquinol 8 + Phosphoadenosine phosphosulfate -> 2 H+ + Menaquinone 8 + adenosine 3,5-bismonophosphate(4-) + Sulfite  (cytosol)
   Genes: 553212.3.1959_12.peg

3. sulfite reductase (NADPH2) (SULRi), EC 1.8.1.2
   5 H+ + 3 NADPH + Sulfite -> 3 H2O + Hydrogen sulfide + 3 NADP+  (cytosol)
   Genes: 553212.3.1957_14.peg or 553212.3.1958_15.peg

4. Thiosulfate thiol sulfurtransferase (TSULST)
   2 Reduced glutathione + thiosulfate(2-) <-> Oxidized glutathione + Hydrogen sulfide + Sulfite  (cytosol)
   Genes: WP_002433194.1 or STACA0001_RS09695 or WP_002436113.1
   MetaNetX MNXR84885

5. thiol-containing-reductant:hydroperoxide oxidoreductase (H2O2OR)
   2 Aryl thiol + Hydroperoxide <-> H2O + alcohol + Oxidized thiol-containing reductant (R-S-S-R)  (cytosol)
   Genes: WP_002434808.1 or WP_002434612.1 or WP_002433175.1 or WP_002435921.1

6. 2-mercaptoethanesulfonate,acetoacetate:NADP+ oxidoreductase (MESAAOR)
   Acetoacetate + Coenzyme M + NADP+ <-> CO2 + NADPH + 2-(2-Oxopropylthio)ethanesulfonate  (cytosol)
   Genes: WP_002433265.1

7. S-Methyl-3-phospho-1-thio-D-glycerate phosphohydrolase (MPTGPH)
   H2O + S-Methyl-3-phospho-1-thio-D-glycerate <-> H+ + S-Methyl-1-thio-D-glycerate + phosphate  (cytosol)
   Genes: STACA0001_RS03890 or STACA0001_RS05755 or STACA0001_RS01465

8. AMP,sulfite:thioredoxin-disulfide oxidoreductase(adenosine-5-phosphosulfate-forming) (PAAMOR), EC 1.8.4.10
   H2O + Phosphoadenosine phosphosulfate + Reduced thioredoxin -> AMP + 2 H+ + phosphate + Sulfite + Oxidized thioredoxin  (cytosol)
   Genes: STACA0001_RS09835 and STACA0001_RS09835
   MetaNetX MNXR81713

9. Thioredoxin reductase (EC 1.8.1.9) (TRDRr)
   H+ + NADPH + Oxidized thioredoxin <-> NADP+ + Reduced thioredoxin  (cytosol)
   Genes: WP_002433622.1 or STACA0001_RS01160 or STACA0001_RS02935 or STACA0001_RS05070
   MetaNetX MNXR84310